Glycerol degradation via glycerol kinase pathway in Candidatus Uabimicrobium amorphum

Class: Polyol metabolism. Proteins placed by automatic annotation (unreviewed entries).

Sub-pathway: sn-glycerol 3-phosphate from glycerol
Step 1 of 1: glycerol kinase (EC 2.7.1.30). Genes: glpK (UABAM_00234, A0A5S9IIA4)
  glycerol + ATP = sn-glycerol 3-phosphate + ADP + H(+) [RHEA:21644]
